# DNA damage response > base excision repair (BER) > DNA phosphatase (ZDP)

Organism: Trifolium pratense
Source: MapMan bin assignment (PLAZA 5.0)

Genes assigned to this bin (1):
- TPR.G12585

Identifier: 14.5.6
Parent bin: DNA damage response > base excision repair (BER)
